L-arginine biosynthesis in Kocuria marina subsp. indica

Class: Amino-acid biosynthesis. Proteins placed by automatic annotation (unreviewed entries).

Sub-pathway: N(2)-acetyl-L-ornithine from L-glutamate
Step 1 of 4: amino-acid N-acetyltransferase (EC 2.3.1.1); glutamate N-acetyltransferase (EC 2.3.1.35). Genes: argJ (SAMN06296028_106141, A0A1X7CWW8)
  L-glutamate + acetyl-CoA = N-acetyl-L-glutamate + CoA + H(+) [RHEA:24292]
  N(2)-acetyl-L-ornithine + L-glutamate = N-acetyl-L-glutamate + L-ornithine [RHEA:15349]
Step 2 of 4: acetylglutamate kinase (EC 2.7.2.8). Genes: argB (SAMN06296028_106142, A0A1X7CWX6)
  N-acetyl-L-glutamate + ATP = N-acetyl-L-glutamyl 5-phosphate + ADP [RHEA:14629]
Step 3 of 4: N-acetyl-gamma-glutamyl-phosphate reductase (EC 1.2.1.38). Genes: argC (SAMN06296028_106140, A0A1X7CX27)
  N-acetyl-L-glutamate 5-semialdehyde + phosphate + NADP(+) = N-acetyl-L-glutamyl 5-phosphate + NADPH + H(+) [RHEA:21588]
Step 4 of 4: acetylornithine transaminase (EC 2.6.1.11). Genes: argD (SAMN06296028_106143, A0A1X7CWS8)
  N(2)-acetyl-L-ornithine + 2-oxoglutarate = N-acetyl-L-glutamate 5-semialdehyde + L-glutamate [RHEA:18049]

Sub-pathway: carbamoyl phosphate from bicarbonate
Step 1 of 1: carbamoyl-phosphate synthase (glutamine-hydrolyzing) (EC 6.3.5.5). Genes: carA (SAMN06296028_101236, A0A1X7C4W5)
  hydrogencarbonate + L-glutamine + 2 ATP + H2O = carbamoyl phosphate + L-glutamate + 2 ADP + phosphate + 2 H(+) [RHEA:18633]
  L-glutamine + H2O = L-glutamate + NH4(+) [RHEA:15889]
Step 1 of 1: carbamoyl-phosphate synthase (glutamine-hydrolyzing) (EC 6.3.5.5); carbamoyl-phosphate synthase (ammonia) (EC 6.3.4.16). Genes: carB (SAMN06296028_101237, A0A1X7C501)
  hydrogencarbonate + L-glutamine + 2 ATP + H2O = carbamoyl phosphate + L-glutamate + 2 ADP + phosphate + 2 H(+) [RHEA:18633]
  hydrogencarbonate + NH4(+) + 2 ATP = carbamoyl phosphate + 2 ADP + phosphate + 2 H(+) [RHEA:18029]

Sub-pathway: L-arginine from L-ornithine and carbamoyl phosphate
Step 2 of 3: argininosuccinate synthase (EC 6.3.4.5). Genes: argG (SAMN06296028_106148, A0A1X7CXM8)
  L-citrulline + L-aspartate + ATP = 2-(N(omega)-L-arginino)succinate + AMP + diphosphate + H(+) [RHEA:10932]
Step 3 of 3: argininosuccinate lyase (EC 4.3.2.1). Genes: argH (SAMN06296028_106149, A0A1X7CX45)
  2-(N(omega)-L-arginino)succinate = fumarate + L-arginine [RHEA:24020]

Not placed at a step:
Other members. Genes: argR (SAMN06296028_106145, A0A1X7CX16)
